Protein translocation > peroxisome > importomer translocation system > cargo-receptor system > component Pex5
Oryza sativa Japonica Group, MapMan bin assignment (MapMan store resource 541)

Identifier: 23.4.1.1.1
Parent bin: Protein translocation > peroxisome > importomer translocation system > cargo-receptor system

Genes assigned to this bin (1):
- LOC4345945 (peroxisome biogenesis protein 5)
